UMP biosynthesis via de novo pathway in Labilithrix luteola

Class: Pyrimidine metabolism. Proteins placed by automatic annotation (unreviewed entries).

Sub-pathway: (S)-dihydroorotate from bicarbonate
Step 1 of 3: carbamoyl-phosphate synthase (glutamine-hydrolyzing) (EC 6.3.5.5); glutaminase (EC 3.5.1.2). Genes: carA (AKJ09_08831, A0A0K1Q8V3)
  hydrogencarbonate + L-glutamine + 2 ATP + H2O = carbamoyl phosphate + L-glutamate + 2 ADP + phosphate + 2 H(+) [RHEA:18633]
  L-glutamine + H2O = L-glutamate + NH4(+) [RHEA:15889]
Step 1 of 3: carbamoyl-phosphate synthase (glutamine-hydrolyzing) (EC 6.3.5.5); carbamoyl-phosphate synthase (ammonia) (EC 6.3.4.16). Genes: carB (AKJ09_05860, A0A0K1Q0M9), carB (AKJ09_11455, A0A0K1QGL7)
  hydrogencarbonate + L-glutamine + 2 ATP + H2O = carbamoyl phosphate + L-glutamate + 2 ADP + phosphate + 2 H(+) [RHEA:18633]
  hydrogencarbonate + NH4(+) + 2 ATP = carbamoyl phosphate + 2 ADP + phosphate + 2 H(+) [RHEA:18029]
Step 2 of 3: aspartate carbamoyltransferase (EC 2.1.3.2). Genes: pyrB (AKJ09_08081, A0A0K1Q6Q5)
  carbamoyl phosphate + L-aspartate = N-carbamoyl-L-aspartate + phosphate + H(+) [RHEA:20013]
Step 3 of 3: dihydroorotase (EC 3.5.2.3). Genes: pyrC (AKJ09_08832, A0A0K1Q8V4)
  (S)-dihydroorotate + H2O = N-carbamoyl-L-aspartate + H(+) [RHEA:24296]

Sub-pathway: orotate from (S)-dihydroorotate (quinone route)
Step 1 of 1: dihydroorotate dehydrogenase (quinone) (EC 1.3.5.2). Genes: pyrD (AKJ09_04285, A0A0K1PW44)
  (S)-dihydroorotate + a quinone = orotate + a quinol [RHEA:30187]

Sub-pathway: UMP from orotate
Step 1 of 2: orotate phosphoribosyltransferase (EC 2.4.2.10). Genes: pyrE (AKJ09_03981, A0A0K1PUW9)
  orotidine 5'-phosphate + diphosphate = orotate + 5-phospho-alpha-D-ribose 1-diphosphate [RHEA:10380]
Step 2 of 2: orotidine-5'-phosphate decarboxylase (EC 4.1.1.23). Genes: pyrF (AKJ09_08458, A0A0K1Q8S4)
  orotidine 5'-phosphate + H(+) = UMP + CO2 [RHEA:11596]
